Prephenate biosynthesis in Rhodoferax sediminis

Class: Metabolic intermediate biosynthesis. Proteins placed by automatic annotation (unreviewed entries).

Sub-pathway: prephenate from chorismate
Step 1 of 1: chorismate mutase (EC 5.4.99.5); prephenate dehydratase (EC 4.2.1.51). Genes: pheA (EUB48_06815, A0A515D9F0)
  chorismate = prephenate [RHEA:13897]
  prephenate + H(+) = 3-phenylpyruvate + CO2 + H2O [RHEA:21648]
